EMBL GEMs Halomonas subglaciescola ACAM 12: Pyruvate metabolism
Organism: Halomonas subglaciescola ACAM 12
9 reactions and 6 genes.
The model file names no subsystems; reactions are grouped by the subsystem or pathway that their identifiers have in BiGG, VMH, KEGG or MetaCyc, so a group may be only a fragment of its pathway.

1. Acetate kinase, EC 2.7.2.15
   Acetate + ATP <=> Acetyl phosphate + ADP  (cytosol)

2. Acetyl-CoA synthetase, EC 6.2.1.1
   Acetate + ATP + CoA => Acetyl-CoA + AMP + Diphosphate  (cytosol)
   Genes: WP_079553927.1

3. Succinyl-CoA:acetate CoA transferase, EC 2.8.3.18
   Acetate + Succinyl-CoA <=> Acetyl-CoA + Succinate  (cytosol)
   Genes: WP_079551540.1

4. Aldose reductase (acetol)
   Acetol + H+ + NADPH => (S)-Propane-1,2-diol + NADP+  (cytosol)

5. D-Lactaldehyde NAD+ oxidoreductase (glutathione-formylating)
   Reduced glutathione + D-Lactaldehyde + NAD+ <=> H+ + (R)-S-Lactoylglutathione + NADH  (cytosol)
   Genes: WP_079552049.1

6. Oxaloacetate decarboxylase, EC 4.1.1.3
   H+ + Oxaloacetate => CO2 + Pyruvate  (cytosol)
   Genes: WP_079550254.1

7. Pyruvate Oxidase (2)
   H+ + H2O + 1.5 O2 + Phosphate + Pyruvate => Acetyl phosphate + CO2 + 2 Hydrogen peroxide  (cytosol)
   Genes: WP_079551986.1

8. Alcohol dehydrogenase  reverse rxn  acetaldehyde   ethanol, EC 1.1.1.71
   Acetaldehyde + H+ + NADH => Ethanol + NAD+  (cytosol)
   Genes: WP_079552852.1

9. Alcohol dehydrogenase (ethanol), EC 1.1.1.71
   Ethanol + NAD+ <=> Acetaldehyde + H+ + NADH  (cytosol)
   Genes: WP_079552049.1 or WP_079552852.1